Folate Metabolism in Actinoplanes awajinensis subsp mycoplanecinus NRRL B 16712
Subsystem of EMBL GEMs Actinoplanes awajinensis subsp mycoplanecinus NRRL B 16712, a genome-scale metabolic model of Actinoplanes awajinensis subsp mycoplanecinus NRRL B 16712. It holds 16 reactions and 15 genes.
The model file names no subsystems; reactions are grouped by the subsystem or pathway that their identifiers have in BiGG, VMH, KEGG or MetaCyc, so a group may be only a fragment of its pathway.

1. Alkaline phosphatase  Dihydroneopterin, EC 3.1.3.1
   2-Amino-4-hydroxy-6-(erythro-1,2,3-trihydroxypropyl)dihydropteridine triphosphate + 3 H2O => Dihydroneopterin + 2 H+ + 3 Phosphate  (cytosol)
   Genes: WP_083971953.1

2. Folate reductase, EC 1.5.1.3
   NADPH + Folate => 7,8-Dihydrofolate + NADP+  (cytosol)
   Genes: WP_067689826.1

3. Glycolaldehyde dehydrogenase, EC 1.2.1.21
   Glycolaldehyde + H2O + NAD+ => Glycolate + 2 H+ + NADH  (cytosol)
   Genes: WP_067696787.1 or WP_067706839.1

4. 2-amino-4-hydroxy-6-hydroxymethyldihydropteridine diphosphokinase
   ATP + 2 Amino 4 hydroxy 6 hydroxymethyl 7 8 dihydropteridine => AMP + H+ + 2 Amino 4 hydroxy 6 hydroxymethyl 7 8 dihydropteridine diphosphate  (cytosol)
   Genes: WP_067699141.1

5. Dihydropteroate synthase, EC 2.5.1.15
   4-Aminobenzoate + 2 Amino 4 hydroxy 6 hydroxymethyl 7 8 dihydropteridine diphosphate => Dihydropteroate + Diphosphate  (cytosol)
   Genes: WP_067686180.1 or WP_067699137.1

6. Aminomethyltransferase, EC 2.1.2.10
   5-Formyltetrahydrofolate + H+ => H2O + 5,10-Methenyltetrahydrofolate  (cytosol)
   Genes: WP_067704759.1

7. Methenyltetrahydrofolate cyclohydrolase, EC 3.5.4.9
   H2O + 5,10-Methenyltetrahydrofolate <=> 10-Formyltetrahydrofolate + H+  (cytosol)
   Genes: WP_067689503.1

8. Formyltetrahydrofolate deformylase, EC 3.5.1.10
   10-Formyltetrahydrofolate + H2O => Formate + H+ + 5,6,7,8-Tetrahydrofolate  (cytosol)
   Genes: WP_067701687.1

9. Glycine Cleavage System, EC 2.1.2.10
   Glycine + NAD+ + 5,6,7,8-Tetrahydrofolate => CO2 + 5,10-Methylenetetrahydrofolate + NADH + Ammonium  (cytosol)
   Genes: WP_067688326.1

10. Methylenetetrahydrofolate dehydrogenase (NADP), EC 1.5.1.5
   5,10-Methylenetetrahydrofolate + NADP+ <=> 5,10-Methenyltetrahydrofolate + NADPH  (cytosol)
   Genes: WP_067689503.1

11. Tetrahydrofolate aminomethyltransferase, EC 2.1.2.10
   H2O + 5,10-Methenyltetrahydrofolate => 5-Formyltetrahydrofolate + H+  (cytosol)
   Genes: WP_067691459.1

12. 5 formethyltetrahydrofolate cyclo ligase, EC 6.3.3.2
   5-Formyltetrahydrofolate + ATP => ADP + 5,10-Methenyltetrahydrofolate + Phosphate  (cytosol)
   Genes: WP_067697545.1

13. Methylenetetrahydrofolate dehydrogenase  NAD, EC 1.5.1.15
   5,10-Methylenetetrahydrofolate + NAD+ => 5,10-Methenyltetrahydrofolate + NADH  (cytosol)
   Genes: WP_067689503.1 or WP_067698170.1

14. 5,10-methylenetetrahydrofolate reductase (NADH), EC 1.5.1.20
   2 H+ + 5,10-Methylenetetrahydrofolate + NADH => 5-Methyltetrahydrofolate + NAD+  (cytosol)
   Genes: WP_067704565.1

15. 5,10-methylenetetrahydrofolate reductase (NADH), EC 1.5.1.20
   H+ + 5,10-Methylenetetrahydrofolate + NADH => 5-Methyltetrahydrofolate + NAD+  (cytosol)
   Genes: WP_067704565.1

16. 5 10 methylenetetrahydrofolatereductase  NADPH, EC 1.5.1.20
   2 H+ + 5,10-Methylenetetrahydrofolate + NADPH => 5-Methyltetrahydrofolate + NADP+  (cytosol)
   Genes: WP_067704565.1

Genes: WP_083971953.1, WP_067686180.1, WP_067699137.1, WP_067689826.1, WP_067704759.1, WP_067697545.1, WP_067701687.1, WP_067696787.1, WP_067706839.1, WP_067688326.1, WP_067699141.1, WP_067689503.1, WP_067698170.1, WP_067704565.1, WP_067691459.1